Menaquinone biosynthesis in Krasilnikovia cinnamomea

Class: Quinol/quinone metabolism. Proteins placed by automatic annotation (unreviewed entries).

Sub-pathway: menaquinol from 1,4-dihydroxy-2-naphthoate
Step 2 of 2: demethylmenaquinone methyltransferase (EC 2.1.1.163). Genes: menG (EV385_3324, A0A4Q7ZLL2)
  a 2-demethylmenaquinol + S-adenosyl-L-methionine = a menaquinol + S-adenosyl-L-homocysteine + H(+) [RHEA:42640]

Not placed at a step:
Member: futalosine hydrolase (EC 3.2.2.26). Genes: mqnB (EV385_3521, A0A4Q7ZL59)
  futalosine + H2O = dehypoxanthine futalosine + hypoxanthine [RHEA:25904]
Member: aminodeoxyfutalosine synthase (EC 2.5.1.120). Genes: mqnE (EV385_3303, A0A4Q7ZLJ8)
  3-[(1-carboxyvinyl)-oxy]benzoate + S-adenosyl-L-methionine + H2O = 6-amino-6-deoxyfutalosine + hydrogencarbonate + L-methionine + H(+) [RHEA:33075]
Member: cyclic dehypoxanthinyl futalosine synthase (EC 1.21.98.1). Genes: mqnC (EV385_3323, A0A4Q7ZM67)
  dehypoxanthine futalosine + S-adenosyl-L-methionine = cyclic dehypoxanthinylfutalosinate + 5'-deoxyadenosine + L-methionine + H(+) [RHEA:33083]
Member: 5,8-dihydroxy-2-naphthoate synthase (EC 4.1.99.29). Genes: mqnD (EV385_3520, A0A4Q7ZL66)
  cyclic dehypoxanthinylfutalosinate = 1,4-dihydroxy-6-naphthoate + dihydroxyacetone [RHEA:33087]
Member: chorismate dehydratase (EC 4.2.1.151). Genes: mqnA (EV385_3316, A0A4V2G775)
  chorismate = 3-[(1-carboxyvinyl)-oxy]benzoate + H2O [RHEA:40051]
